One subsystem of Corynebacterium-Pseudopelargi (paromita98/RECONSTRUCTION-OF-GENOME-SCALE-METABOLIC-MODEL), a genome-scale metabolic model of Corynebacterium pseudopelargi: 32 reactions and 2 genes.

1. Butyryl-[acyl-carrier protein]:malonyl-CoA C-acyltransferase(decarboxylating, oxoacyl- and enoyl-reducing), EC 2.3.1.85, 2.3.1.86
   H+ + NADH + But-2-enoyl-[acyl-carrier protein] => NAD + Butyryl-ACP  (cytosol)
   Genes: NZ_CP033898_1_502691_511651
   KEGG R04429; MetaNetX MNXR108883

2. butyryl-[acyl-carrier protein]:malonyl-[acyl-carrier-protein] C-acyltransferase (decarboxylating), EC 2.3.1.85, 2.3.1.86
   H+ + Butyryl-ACP + Malonyl-acyl-carrierprotein- => CO2 + 3-Oxohexanoyl-[acp] + ACP  (cytosol)
   Genes: NZ_CP033898_1_502691_511651
   KEGG R04952; MetaNetX MNXR109245

3. (3R)-3-Hydroxyhexanoyl-[acyl-carrier-protein]:NADP+ oxidoreductase, EC 2.3.1.85, 2.3.1.86
   NADP + D-3-Hydroxyhexanoyl-[acp] <=> H+ + NADPH + 3-Oxohexanoyl-[acp]  (cytosol)
   Genes: NZ_CP033898_1_502691_511651
   KEGG R04953; MetaNetX MNXR94952

4. Dodecanoyl-[acyl-carrier protein]:malonyl-CoA C-acyltransferase(decarboxylating, oxoacyl- and enoyl-reducing), EC 2.3.1.85, 2.3.1.86
   H+ + NADH + (2E)-Dodecenoyl-[acp] => NAD + Dodecanoyl-ACP  (cytosol)
   Genes: NZ_CP033898_1_502691_511651
   KEGG R04724; MetaNetX MNXR109080

5. dodecanoyl-[acyl-carrier-protein]:malonyl-[acyl-carrier-protein] C-acyltransferase (decarboxylating), EC 2.3.1.85, 2.3.1.86
   H+ + Dodecanoyl-ACP + Malonyl-acyl-carrierprotein- => CO2 + 3-oxotetradecanoyl-acp + ACP  (cytosol)
   Genes: NZ_CP033898_1_502691_511651
   KEGG R04726; MetaNetX MNXR109082

6. (3R)-3-Hydroxytetradecanoyl-[acyl-carrier-protein]:NADP+ oxidoreductase, EC 2.3.1.85, 2.3.1.86
   NADP + HMA <=> H+ + NADPH + 3-oxotetradecanoyl-acp  (cytosol)
   Genes: NZ_CP033898_1_502691_511651
   KEGG R04566; MetaNetX MNXR94944

7. Dodecanoyl-[acyl-carrier-protein] hydrolase, EC 3.1.2.21
   H2O + Dodecanoyl-ACP => H+ + ACP + ddca  (cytosol)
   Genes: NZ_CP033898_1_121171_118997
   KEGG R04014; MetaNetX MNXR108591

8. (3R)-3-Hydroxybutanoyl-[acyl-carrier-protein] hydro-lyase, EC 2.3.1.85, 2.3.1.86
   D-3-Hydroxyhexanoyl-[acp] <=> H2O + (2E)-Hexenoyl-[acp]  (cytosol)
   Genes: NZ_CP033898_1_502691_511651
   KEGG R04954; MetaNetX MNXR94887

9. Hexanoyl-[acyl-carrier protein]:malonyl-CoA C-acyltransferase(decarboxylating, oxoacyl- and enoyl-reducing), EC 2.3.1.85, 2.3.1.86
   H+ + NADH + (2E)-Hexenoyl-[acp] => NAD + Hexanoyl-ACP  (cytosol)
   Genes: NZ_CP033898_1_502691_511651
   KEGG R04955; MetaNetX MNXR109246

10. hexanoyl-[acyl-carrier protein]:malonyl-[acyl-carrier-protein] C-acyltransferase (decarboxylating), EC 2.3.1.85, 2.3.1.86
   H+ + Hexanoyl-ACP + Malonyl-acyl-carrierprotein- => CO2 + 3-oxooctanoyl-acp + ACP  (cytosol)
   Genes: NZ_CP033898_1_502691_511651
   KEGG R04957; MetaNetX MNXR109248

11. (3R)-3-Hydroxyoctanoyl-[acyl-carrier-protein]:NADP+ oxidoreductase, EC 2.3.1.85, 2.3.1.86
   NADP + (R)-3-Hydroxyoctanoyl-[acyl-carrier protein] <=> H+ + NADPH + 3-oxooctanoyl-acp  (cytosol)
   Genes: NZ_CP033898_1_502691_511651
   KEGG R04536; MetaNetX MNXR94953

12. (3R)-3-Hydroxypalmitoyl-[acyl-carrier-protein] hydro-lyase, EC 2.3.1.85, 2.3.1.86
   R-3-hydroxypalmitoyl-acyl-carrierprotein- <=> H2O + (2E)-Hexadecenoyl-[acp]  (cytosol)
   Genes: NZ_CP033898_1_502691_511651
   KEGG R04544; MetaNetX MNXR94881

13. Hexadecanoyl-[acyl-carrier protein]:malonyl-CoA C-acyltransferase(decarboxylating, oxoacyl- and enoyl-reducing), EC 2.3.1.85, 2.3.1.86
   H+ + NADH + (2E)-Hexadecenoyl-[acp] => NAD + hexadecanoyl-acp  (cytosol)
   Genes: NZ_CP033898_1_502691_511651
   KEGG R04969; MetaNetX MNXR109258

14. (3R)-3-Hydroxybutanoyl-[acyl-carrier-protein] hydro-lyase, EC 2.3.1.85, 2.3.1.86
   (R)-3-Hydroxyoctanoyl-[acyl-carrier protein] => H2O + (2E)-Octenoyl-[acp]  (cytosol)
   Genes: NZ_CP033898_1_502691_511651
   KEGG R04537; MetaNetX MNXR94888

15. Octanoyl-[acyl-carrier protein]:malonyl-CoA C-acyltransferase(decarboxylating, oxoacyl- and enoyl-reducing), EC 2.3.1.85, 2.3.1.86
   H+ + NADH + (2E)-Octenoyl-[acp] => NAD + Octanoyl-ACP  (cytosol)
   Genes: NZ_CP033898_1_502691_511651
   KEGG R04958; MetaNetX MNXR109249

16. Octanoyl-[acyl-carrier protein]:malonyl-[acyl-carrier-protein] C-acyltransferase (decarboxylating), EC 2.3.1.85, 2.3.1.86
   H+ + Octanoyl-ACP + Malonyl-acyl-carrierprotein- => CO2 + 3-oxodecanoyl-acp + ACP  (cytosol)
   Genes: NZ_CP033898_1_502691_511651
   KEGG R04960; MetaNetX MNXR109251

17. (3R)-3-Hydroxydecanoyl-[acyl-carrier-protein]:NADP+ oxidoreductase, EC 2.3.1.85, 2.3.1.86
   H+ + NADPH + 3-oxodecanoyl-acp => NADP + (R)-3-Hydroxydecanoyl-[acyl-carrier protein]  (cytosol)
   Genes: NZ_CP033898_1_502691_511651
   KEGG R04534; MetaNetX MNXR94941

18. (3R)-3-Hydroxybutanoyl-[acyl-carrier-protein] hydro-lyase, EC 2.3.1.85, 2.3.1.86
   (R)-3-Hydroxydecanoyl-[acyl-carrier protein] <=> H2O + (2E)-Decenoyl-[acp]  (cytosol)
   Genes: NZ_CP033898_1_502691_511651
   KEGG R04535; MetaNetX MNXR94876

19. Decanoyl-[acyl-carrier protein]:malonyl-CoA C-acyltransferase(decarboxylating, oxoacyl- and enoyl-reducing), EC 2.3.1.85, 2.3.1.86
   H+ + NADH + (2E)-Decenoyl-[acp] => NAD + Decanoyl-ACP  (cytosol)
   Genes: NZ_CP033898_1_502691_511651
   KEGG R04961; MetaNetX MNXR109252

20. Decanoyl-[acyl-carrier protein]:malonyl-[acyl-carrier-protein] C-acyltransferase (decarboxylating), EC 2.3.1.85, 2.3.1.86
   H+ + Decanoyl-ACP + Malonyl-acyl-carrierprotein- => CO2 + 3-oxododecanoyl-acp + ACP  (cytosol)
   Genes: NZ_CP033898_1_502691_511651
   KEGG R04963; MetaNetX MNXR109254

21. (3R)-3-Hydroxydodecanoyl-[acyl-carrier-protein]:NADP+ oxidoreductase, EC 2.3.1.85, 2.3.1.86
   NADP + D-3-Hydroxydodecanoyl-[acp] <=> H+ + NADPH + 3-oxododecanoyl-acp  (cytosol)
   Genes: NZ_CP033898_1_502691_511651
   KEGG R04964; MetaNetX MNXR94942

22. fatty-acyl-ACP hydrolase, EC 3.1.2.14
   H2O + Decanoyl-ACP => H+ + ACP + Decanoate  (cytosol)
   KEGG R08158; MetaNetX MNXR111735

23. fatty-acyl-ACP hydrolase, EC 3.1.2.14
   H2O + Octanoyl-ACP => H+ + ACP + octanoate  (cytosol)
   KEGG R08157; MetaNetX MNXR111734

24. (3R)-3-Hydroxypalmitoyl-[acyl-carrier-protein] hydro-lyase, EC 2.3.1.85, 2.3.1.86
   HMA <=> H2O + (2E)-Tetradecenoyl-[acp]  (cytosol)
   Genes: NZ_CP033898_1_502691_511651
   KEGG R04568; MetaNetX MNXR94879

25. Tetradecanoyl-[acyl-carrier protein]:malonyl-CoA C-acyltransferase(decarboxylating, oxoacyl- and enoyl-reducing), EC 2.3.1.85, 2.3.1.86
   H+ + NADH + (2E)-Tetradecenoyl-[acp] => NAD + Myristoyl-ACP  (cytosol)
   Genes: NZ_CP033898_1_502691_511651
   KEGG R04966; MetaNetX MNXR109255

26. Tetradecanoyl-[acyl-carrier protein]:malonyl-[acyl-carrier-protein] C-acyltransferase (decarboxylating), EC 2.3.1.85, 2.3.1.86
   H+ + Myristoyl-ACP + Malonyl-acyl-carrierprotein- => CO2 + 3-oxohexadecanoyl-acp + ACP  (cytosol)
   Genes: NZ_CP033898_1_502691_511651
   KEGG R04968; MetaNetX MNXR109257

27. (3R)-3-Hydroxypalmitoyl-[acyl-carrier-protein]:NADP+ oxidoreductase, EC 2.3.1.85, 2.3.1.86
   NADP + R-3-hydroxypalmitoyl-acyl-carrierprotein- <=> H+ + NADPH + 3-oxohexadecanoyl-acp  (cytosol)
   Genes: NZ_CP033898_1_502691_511651
   KEGG R04543; MetaNetX MNXR94946

28. fatty-acyl-ACP hydrolase, EC 3.1.2.14
   H2O + Myristoyl-ACP => H+ + ACP + Myristic acid  (cytosol)
   KEGG R08159; MetaNetX MNXR111736

29. (3R)-3-Hydroxybutanoyl-[acyl-carrier protein]:NADP+ oxidoreductase, EC 2.3.1.85, 2.3.1.86
   NADP + (R)-3-Hydroxybutanoyl-[acyl-carrier protein] <=> H+ + NADPH + Acetoacetyl-ACP  (cytosol)
   Genes: NZ_CP033898_1_502691_511651
   KEGG R04533; MetaNetX MNXR94951

30. Acyl-[acyl-carrier-protein]:malonyl-[acyl-carrier-protein] C-acyltransferase (decarboxylating), EC 2.3.1.85, 2.3.1.86
   H+ + Malonyl-acyl-carrierprotein- + Acetyl-ACP => CO2 + Acetoacetyl-ACP + ACP  (cytosol)
   Genes: NZ_CP033898_1_502691_511651
   KEGG R04355; MetaNetX MNXR100912

31. fatty-acyl-ACP hydrolase, EC 3.1.2.14
   H2O + Octadecanoyl-ACP => H+ + ACP + ocdca  (cytosol)

32. RXN-9548, EC 3.1.2.14
   H2O + Stearoyl-[acyl-carrier protein] => H+ + ACP + ocdca  (cytosol)

Genes: NZ_CP033898_1_502691_511651, NZ_CP033898_1_121171_118997

Subsystem: palmitoleate biosynthesis I (from (5Z)-dodec-5-enoate)